Organism: Zymobacter palmae. Proteins placed by automatic annotation (unreviewed entries).

Member: 3-deoxy-8-phosphooctulonate synthase (EC 2.5.1.55). Genes: kdsA (ZBT109_1802, A0A348HFZ6)
  D-arabinose 5-phosphate + phosphoenolpyruvate + H2O = 3-deoxy-alpha-D-manno-2-octulosonate-8-phosphate + phosphate [RHEA:14053]
Member: undecaprenyl-phosphate 4-deoxy-4-formamido-L-arabinose transferase (EC 2.4.2.53). Genes: arnC (ZBT109_1562, A0A348HFB7)
  UDP-4-deoxy-4-formamido-beta-L-arabinose + di-trans,octa-cis-undecaprenyl phosphate = 4-deoxy-4-formamido-alpha-L-arabinopyranosyl di-trans,octa-cis-undecaprenyl phosphate + UDP [RHEA:27722]
Member: 4-deoxy-4-formamido-L-arabinose-phosphoundecaprenol deformylase (EC 3.5.1.n3). Genes: arnD (ZBT109_1560, A0A348HFB5)
  4-deoxy-4-formamido-alpha-L-arabinopyranosyl di-trans,octa-cis-undecaprenyl phosphate + H2O = 4-amino-4-deoxy-alpha-L-arabinopyranosyl di-trans,octa-cis-undecaprenyl phosphate + formate [RHEA:27734]
Member: Kdo2-lipid IVA acyltransferase (EC 2.3.1.241). Genes: lpxL (ZBT109_2034, A0A348HGM8)
  an alpha-Kdo-(2->4)-alpha-Kdo-(2->6)-lipid IVA + a fatty acyl-[ACP] = an alpha-Kdo-(2->4)-alpha-Kdo-(2->6)-(acyl)-lipid IVA + holo-[ACP] [RHEA:69396]
Other members. Genes: arnF (ZBT109_1558, A0A348HFB3)

Pathway: lipopolysaccharide biosynthesis (bacterial outer membrane biogenesis) in Zymobacter palmae.
